FAD biosynthesis in Streptomyces triticirhizae

Class: Cofactor biosynthesis. Proteins placed by automatic annotation (unreviewed entries).

Sub-pathway: FAD from FMN
Step 1 of 1: FAD synthase (EC 2.7.7.2); riboflavin kinase (EC 2.7.1.26). Genes: EBN88_27700 (A0A3M2KY65)
  FMN + ATP + H(+) = FAD + diphosphate [RHEA:17237]
  riboflavin + ATP = FMN + ADP + H(+) [RHEA:14357]
